# Alanine, aspartate and glutamate metabolism - Brucepastera parasyntrophica
KEGG pathway bpaa00250
Organism: Brucepastera parasyntrophica (Prokaryotes > Bacteria > Spirochaetota > Brucepastera)
Genes are placed on KEGG's reference pathway by orthology. The organism may not use every step.
Class: Metabolism > Amino acid metabolism

Reactions:
* L-Glutamate => 4-Aminobutanoate. L-Glutamate <=> 4-Aminobutanoate + CO2 (R00261, EC 4.1.1.15). Catalysed by glutamate decarboxylase: K7I13_01890.
* L-Glutamate <=> Ammonia + 2-Oxoglutarate. L-Glutamate + NADP+ + H2O <=> 2-Oxoglutarate + Ammonia + NADPH + H+ (R00248, EC 1.4.1.13, 1.4.1.4). Catalysed by glutamate dehydrogenase (NADP+): gdhA (K7I13_07375); glutamate synthase (NADPH) small chain: gltA (K7I13_08215), K7I13_08255.
* L-Glutamine + 2-Oxoglutarate => L-Glutamate. 2 L-Glutamate + NADP+ <=> L-Glutamine + 2-Oxoglutarate + NADPH + H+ (R00114, EC 1.4.1.13). Catalysed by glutamate synthase (NADPH) small chain: gltA, K7I13_08255.
* L-Glutamine => Ammonia + L-Glutamate. L-Glutamine + H2O <=> L-Glutamate + Ammonia (R00256, EC 6.3.5.5). Catalysed by carbamoyl-phosphate synthase large subunit: carB (K7I13_09475).
* L-Glutamine => Carbamoyl phosphate. 2 ATP + L-Glutamine + HCO3- + H2O <=> 2 ADP + Orthophosphate + L-Glutamate + Carbamoyl phosphate (R00575, EC 6.3.5.5). Catalysed by carbamoyl-phosphate synthase large subunit: carB.
* L-Aspartate <=> Oxaloacetate. L-Aspartate + 2-Oxoglutarate <=> Oxaloacetate + L-Glutamate (R00355, EC 2.6.1.1). Catalysed by aspartate aminotransferase: K7I13_01500.
* L-Aspartate => L-Asparagine. ATP + L-Aspartate + Ammonia <=> AMP + Diphosphate + L-Asparagine (R00483, EC 6.3.1.1). Catalysed by aspartate--ammonia ligase: asnA (K7I13_13835).
* L-Aspartate <=> L-Asparagine. ATP + L-Aspartate + L-Glutamine + H2O <=> AMP + Diphosphate + L-Asparagine + L-Glutamate (R00578, EC 6.3.5.4). Catalysed by asparagine synthase (glutamine-hydrolysing): asnB (K7I13_04340).
* L-Aspartate => N6-(1,2-Dicarboxyethyl)-AMP. GTP + IMP + L-Aspartate <=> GDP + Orthophosphate + N6-(1,2-Dicarboxyethyl)-AMP (R01135, EC 6.3.4.4). Catalysed by adenylosuccinate synthase: purA (K7I13_13040).
* L-Aspartate => N-Carbamoyl-L-aspartate. Carbamoyl phosphate + L-Aspartate <=> Orthophosphate + N-Carbamoyl-L-aspartate (R01397, EC 2.1.3.2). Catalysed by aspartate carbamoyltransferase catalytic subunit: pyrB (K7I13_06630); aspartate carbamoyltransferase regulatory subunit: K7I13_06625.
* L-Aspartate => N-(L-Arginino)succinate. ATP + L-Citrulline + L-Aspartate <=> AMP + Diphosphate + N-(L-Arginino)succinate (R01954, EC 6.3.4.5). Catalysed by argininosuccinate synthase: K7I13_14090.
* N-(L-Arginino)succinate => Fumarate. N-(L-Arginino)succinate <=> Fumarate + L-Arginine (R01086, EC 4.3.2.1). Catalysed by argininosuccinate lyase: argH (K7I13_14700).
